A KEGG organism pathway
Organism: Rhizobium rhizogenes K84 (Prokaryotes > Bacteria > Alphaproteobacteria > Rhizobium)
The steps and any description are KEGG's general ones. This genome's genes are matched to them by orthology.

## Interactions and regulation (reference wiring, genes placed by orthology)
  Key: -> activation, -| inhibition, => induced expression, =| repressed expression, --- binding, -+- dissociation, ..> indirect effect, -/- lost interaction, ... state change.
  dnaA => Arad_0773 [gcrA]; Arad_0812 [podJ]; dnaB
  Arad_0812 [podJ] --- Arad_1503 [pleC]/Arad_2731 [pleC]
  Arad_1503 [pleC]/Arad_2731 [pleC] -> celR2 (phosphorylation)
  Arad_1503 [pleC]/Arad_2731 [pleC] -| celR1 (dephosphorylation)
  Arad_1503 [pleC]/Arad_2731 [pleC] --- Arad_1478 [divJ]
  celR1 -| Arad_2623 [cckA]
  Arad_2623 [cckA] -> Arad_3506 [chpT] (phosphorylation)
  Arad_3506 [chpT] -> ctrA (phosphorylation)
  Arad_3506 [chpT] -| Arad_3856 [cpdR] (phosphorylation)
  ctrA => celR1; ftsQ; ftsZ2/ftsZ1; ftsA; ftsW; murG; ccrM; pilA; celR2; Arad_2695 [dgcB]; Arad_3745 [rcdA]
  ctrA =| Arad_0812 [podJ]
  Arad_1478 [divJ] -> celR1; celR2 (phosphorylation)
  Arad_0773 [gcrA] => ctrA; Arad_0812 [podJ]; Arad_1503 [pleC]/Arad_2731 [pleC]
  Arad_0773 [gcrA] =| dnaB
  lon -| ccrM
  the complex of clpP + clpX -| ctrA
  the complex of clpP + clpX -| Arad_3856 [cpdR]

## Genes
  lon (Arad_1832): ATP-dependent protease LA protein [K01338; EC 3.4.21.53]
  clpP (Arad_1829): ATP-dependent Clp protease, proteolytic subunit ClpP [K01358; EC 3.4.21.92]
  clpP (Arad_3246): ATP-dependent Clp protease, proteolytic subunit ClpP [K01358; EC 3.4.21.92]
  clpP (Arad_4704): ATP-dependent Clp protease, proteolytic subunit ClpP [K01358; EC 3.4.21.92]
  dnaA (Arad_0601): chromosomal replication initiator protein DnaA [K02313]
  dnaB (Arad_1646): replicative DNA helicase protein [K02314; EC 5.6.2.3]
  celR2 (Arad_1885): two-component response regulator protein [K02488; EC 2.7.7.65]
  murG (Arad_2996): UDP-N-acetylglucosamine--N-acetylmuramyl-(pentape p tide) pyrophosphoryl-undecaprenol N-acetylglucosamine transferase protein [K02563; EC 2.4.1.227]
  pilA (Arad_0358): component of type IV pilus [K02651]
  pilA (Arad_0359): component of type IV pilus [K02651]
  pilA (Arad_4148): component of type IV pilus [K02651]
  ftsZ2 (Arad_2986): cell division protein [K03531]
  ftsZ1 (Arad_8553): cell division protein [K03531]
  ftsZ1 (Arad_8696): cell division protein [K03531]
  clpX (Arad_1831): ATP-dependent Clp protease [K03544]
  ftsW (Arad_2997): cell division protein [K03588; EC 2.4.99.28]
  ftsQ (Arad_2989): cell division protein [K03589]
  ftsA (Arad_2988): cell division protein [K03590]
  Arad_1503: two-component sensor histidine kinase protein [K07716; EC 2.7.13.3]
  Arad_2731: two-component sensor histidine kinase protein [K07716; EC 2.7.13.3]
  Arad_1478: two-component sensor histidine kinase protein [K11357; EC 2.7.13.3]
  celR1 (Arad_1884): two-component response regulator protein [K11443]
  Arad_2226: zinc metallopeptidase protein [K11749; EC 3.4.24.-]
  ccrM (Arad_1275): cell cycle regulated site-specific DNA-methyltransferase protein [K13581; EC 2.1.1.72]
  Arad_0812: localization factor PodJL [K13582]
  Arad_0773: GcrA cell cycle regulator [K13583]
  ctrA (Arad_3503): two-component response regulator protein controls chromosomal replication initiation [K13584]
  Arad_2623: two-component sensor histidine kinase/response regulator hybrid protein [K13587; EC 2.7.13.3]
  Arad_3506: conserved hypothetical protein [K13588]
  Arad_3856: two-component response regulator protein [K13589]
  Arad_2695: diguanylate cyclase [K13590; EC 2.7.7.65]
  Arad_3745: regulator of CtrA degradation [K13592]

Name of this pathway: Cell cycle - Caulobacter - Rhizobium rhizogenes K84
KEGG pathway ara04112
Class: Cellular Processes > Cell growth and death
